Protein modification > phosphorylation > AGC protein kinase superfamily > protein kinase (MAST)
Cenchrus purpureus, MapMan bin assignment (PLAZA 5.0)

Identifier: 18.4.6.1
Parent bin: Protein modification > phosphorylation > AGC protein kinase superfamily

Genes assigned to this bin (6):
- GWHGAORA014660
- GWHGAORA019369
- GWHGAORA034565
- GWHGAORA051223
- GWHGAORA051245
- GWHGAORA064402
